Glutathione metabolism in Niastella caeni

Class: Sulfur metabolism. Proteins placed by automatic annotation (unreviewed entries).

Member: glutathione gamma-glutamate hydrolase (EC 3.4.19.13); gamma-glutamyltransferase (EC 2.3.2.2). Genes: ggt (FAM09_00615, A0A4S8HYA5)
  glutathione + H2O = L-cysteinylglycine + L-glutamate [RHEA:28807]
  an N-terminal (5-L-glutamyl)-[peptide] + an alpha-amino acid = 5-L-glutamyl amino acid + an N-terminal L-alpha-aminoacyl-[peptide] [RHEA:23904]
  an S-substituted glutathione + H2O = an S-substituted L-cysteinylglycine + L-glutamate [RHEA:59468]
